Pathway: Other glycan degradation - Streptomyces inhibens
KEGG pathway sine00511
Organism: Streptomyces inhibens (Prokaryotes > Bacteria > Actinomycetota > Streptomyces)
The steps and any description are KEGG's general ones. This genome's genes are matched to them by orthology.
Class: Metabolism > Glycan biosynthesis and metabolism

[Genes]
- KI385_08255: glycoside hydrolase [K01186; EC 3.2.1.18]
- KI385_13930: glycoside hydrolase [K01186; EC 3.2.1.18]
- KI385_36170: exo-alpha-sialidase [K01186; EC 3.2.1.18]
- KI385_37635: DUF4981 domain-containing protein [K01190; EC 3.2.1.23]
- KI385_17225: beta-N-acetylhexosaminidase [K12373; EC 3.2.1.52]
- KI385_18010: beta-N-acetylhexosaminidase [K12373; EC 3.2.1.52]
- KI385_28230: family 20 glycosylhydrolase [K12373; EC 3.2.1.52]
- KI385_34910: glycosyl hydrolase-related protein [K01191; EC 3.2.1.24]
- KI385_39065: glycosyl hydrolase-related protein [K01191; EC 3.2.1.24]
- KI385_02035: discoidin domain-containing protein [K01206; EC 3.2.1.51]
- KI385_16575: alpha-L-fucosidase [K01206; EC 3.2.1.51]
- KI385_37225: alpha-L-fucosidase [K01206; EC 3.2.1.51]
